Fe-Mo cofactor biosynthesis in Chryseobacterium geocarposphaerae

Class: Cofactor biosynthesis. Proteins placed by automatic annotation (unreviewed entries).

Other members. Genes: CLV73_1748 (A0A2M9CA52)
